Lyases: carbon-carbon lyases (EC 4.1) in the metabolic network rhea_LISMO of Listeria monocytogenes serovar 1/2a (strain ATCC BAA-679 / EGD-e)

- uroporphyrinogen decarboxylase: 4 CO2 + coproporphyrinogen III <=> 4 H(+) + uroporphyrinogen III [generic compartment 1]. Genes: hemE. EC 4.1.1.37
- indole-3-glycerol-phosphate synthase: CO2 + (1S,2R)-1-C-(indol-3-yl)glycerol 3-phosphate + H2O <=> 1-(2-carboxyphenylamino)-1-deoxy-D-ribulose 5-phosphate + H(+) [generic compartment 1]. Genes: trpC. EC 4.1.1.48
- GTP 3',8-cyclase: (8S)-3',8-cyclo-7,8-dihydroguanosine 5'-triphosphate + 5'-deoxyadenosine + A + L-methionine <=> GTP + AH2 + S-adenosyl-L-methionine [generic compartment 1]. Genes: moaA. EC 4.1.99.22
- orotidine-5'-phosphate decarboxylase: orotidine 5'-phosphate + H(+) <=> UMP + CO2 [generic compartment 1]. Genes: pyrF. EC 4.1.1.23
- tagatose-bisphosphate aldolase: D-tagatofuranose 1,6-bisphosphate <=> D-glyceraldehyde 3-phosphate + dihydroxyacetone phosphate [generic compartment 1]. Genes: lmo0539. EC 4.1.2.40
- deoxyribose-phosphate aldolase: D-glyceraldehyde 3-phosphate + acetaldehyde <=> 2-deoxy-D-ribose 5-phosphate [generic compartment 1]. Genes: dra. EC 4.1.2.4
- rhamnulose-1-phosphate aldolase: L-rhamnulose 1-phosphate <=> (S)-lactaldehyde + dihydroxyacetone phosphate [generic compartment 1]. Genes: lmo2847. EC 4.1.2.19
- aspartate 1-decarboxylase: L-aspartate + H(+) <=> CO2 + beta-alanine [generic compartment 1]. Genes: panD. EC 4.1.1.11
- glutamate decarboxylase: CO2 + 4-aminobutanoate <=> H(+) + L-glutamate [generic compartment 1]. Genes: lmo0447 or lmo2363 or lmo2434. EC 4.1.1.15
